Organism: Segatella oulorum F0390. Proteins placed by automatic annotation (unreviewed entries).

Other members. Genes: HMPREF9431_01872 (G1WDH1)

Pathway: L-arabinan degradation (glycan metabolism) in Segatella oulorum F0390.
